Pathway: Streptomycin biosynthesis - Methylomarinovum caldicuralii
KEGG pathway mcau00521
Organism: Methylomarinovum caldicuralii (Prokaryotes > Bacteria > other Gammaproteobacteria > Methylomarinovum)
Genes are placed on KEGG's reference pathway by orthology. The organism may not use every step.
Class: Metabolism > Biosynthesis of other secondary metabolites

dTDP-L-Rha biosynthesis, Glc-1P => dTDP-L-Rha (module M00793, complete in this genome):
Step 1: D-Glucose 1-phosphate => dTDP-glucose. dTTP + D-Glucose 1-phosphate <=> Diphosphate + dTDP-glucose (R02328, EC 2.7.7.24). Catalysed by glucose-1-phosphate thymidylyltransferase: MIT9_P0902.
Step 2: dTDP-glucose => dTDP-4-oxo-6-deoxy-D-glucose. dTDP-glucose <=> dTDP-4-oxo-6-deoxy-D-glucose + H2O (R06513, EC 4.2.1.46). Catalysed by dTDP-glucose 4,6-dehydratase: MIT9_P0903.
Step 3: dTDP-4-oxo-6-deoxy-D-glucose <=> dTDP-4-dehydro-beta-L-rhamnose (R06514, EC 5.1.3.13). Catalysed by dTDP-4-dehydrorhamnose 3,5-epimerase: MIT9_P0899.
Step 4: dTDP-4-dehydro-beta-L-rhamnose => dTDP-L-rhamnose. dTDP-L-rhamnose + NADP+ <=> dTDP-4-dehydro-beta-L-rhamnose + NADPH + H+ (R02777, EC 1.1.1.133). Catalysed by dTDP-4-dehydrorhamnose reductase: MIT9_P0898.

Further reactions:
- D-Glucose 1-phosphate <=> D-Glucose 6-phosphate (R08639, EC 5.4.2.2). Catalysed by phosphoglucomutase: MIT9_P2475; phosphomannomutase / phosphoglucomutase: MIT9_P2259.
- 1D-myo-Inositol 3-phosphate => myo-Inositol. 1D-myo-Inositol 3-phosphate + H2O <=> myo-Inositol + Orthophosphate (R01187, EC 3.1.3.25). Catalysed by myo-inositol-1(or 4)-monophosphatase: MIT9_P1430.
- D-Glucose => D-Glucose 6-phosphate. ATP + D-Glucose <=> ADP + D-Glucose 6-phosphate (R00299, EC 2.7.1.2). Catalysed by glucokinase: MIT9_P0137.

Modules complete in this genome:
- dTDP-L-Rha biosynthesis, Glc-1P => dTDP-L-Rha (M00793)
